Organism: Panicum hallii
Source: MapMan bin assignment (PLAZA 5.0)

Genes assigned to this bin (2):
- Pahal.9G075300
- Pahal.2G287100

MapMan bin: Protein translocation > nucleus > nucleocytoplasmic transport > nuclear pore complex (NPC) > central subcomplex > nucleoporin (NUP58)
Identifier: 23.5.1.1.6.3
Parent bin: Protein translocation > nucleus > nucleocytoplasmic transport > nuclear pore complex (NPC) > central subcomplex
